Organism: Solanum tuberosum
Source: MapMan bin assignment (Mercator4 v7, UniTato)

Genes assigned to this bin (2):
- Soltu.DM.04G032800
- Soltu.DM.01G046590

MapMan bin: Cytoskeleton organisation > microtubular network > microtubule dynamics > cortical microtubule organisation > regulatory protein *(QWRF1/2)
Identifier: 20.1.5.3.4
Parent bin: Cytoskeleton organisation > microtubular network > microtubule dynamics > cortical microtubule organisation
